Limonene and pinene degradation in Vreelandella stevensii
Subsystem of Halomonas_stevensii_CORRECTED (javiersolerasanchez/TFG_MicrobialCommunity), a genome-scale metabolic model of Vreelandella stevensii. It holds 5 reactions.
The model file names no subsystems; reactions are grouped by the subsystem or pathway that their identifiers have in BiGG, VMH, KEGG or MetaCyc, so a group may be only a fragment of its pathway.

1. Reaction Added from: gene association: original name:alpha-Pinene monooxygenase added from:Halomonas_stevensii_SEED_model, EC 1.14.13.-, 1.14.13..-, 1.14.13.155
   NADH [cytosol_0] + O2 [cytosol_0] + H+ [cytosol_0] + alpha-Pinene [cytosol] -> H2O [cytosol_0] + NAD [cytosol_0] + alpha-Pinene-oxide [cytosol]

2. Reaction Added from: gene association: original name:(1S,4R)-1-hydroxy-2-oxolimonene, NADPH:oxygen oxidoreductase added from:Halomonas_stevensii_SEED_model, EC 1.14.13.105
   NADPH [cytosol_0] + O2 [cytosol_0] + (1S,4R)-1-Hydroxy-2-oxolimonene [cytosol] <-> H2O [cytosol_0] + NADP [cytosol_0] + (3R)-3-Isopropenyl-6-oxoheptanoate [cytosol]

3. Reaction Added from: gene association: original name:(+)-limonene,NADH:oxygen oxidoreductase added from:Halomonas_stevensii_SEED_model, EC 1.14.13.107
   NADH [cytosol_0] + O2 [cytosol_0] + H+ [cytosol_0] + (+)-Limonene [cytosol] <-> H2O [cytosol_0] + NAD [cytosol_0] + Limonene oxide [cytosol]

4. rxn04238, EC 3.7.1.-
   H2O [cytosol_0] + 4-Isopropenyl-2-oxy-cyclohexanecarboxyl-CoA [cytosol] <-> H+ [cytosol_0] + 3-Isopropenylpimelyl-CoA [cytosol]

5. Reaction Added from: gene association: original name:2-hydroxy-4-isopropenylcyclohexane-1-carboxyl-CoA hydro-lyase added from:Halomonas_stevensii_SEED_model, EC 4.2.1.-
   H2O [cytosol_0] + Perillyl-CoA [cytosol] <-> 2-Hydroxy-4-isopropenylcyclohexane-1-carboxyl-CoA [cytosol]